Proline biosynthesis in Limnoraphis sp. WC205

Genome GCA_022184905.1 (Cyanobacteriota); 3 of 4 orthologous groups present.

- ProB, Glutamate 5-kinase (COG0263; EC 2.7.2.11): KA714_06865 (MCG5057722.1, 368 aa)
  L-glutamate + ATP = L-glutamyl 5-phosphate + ADP
- ProA, Gamma-glutamyl phosphate reductase (COG0014; EC 1.2.1.41): KA714_17665 (MCG5059756.1, 429 aa), KA714_19685 (MCG5060132.1, 421 aa)
  L-glutamate 5-semialdehyde + phosphate + NADP(+) = L-glutamyl 5-phosphate + NADPH + H(+)
- ProC, Pyrroline-5-carboxylate reductase (COG0345; EC 1.5.1.2): KA714_17565 (MCG5059736.1, 268 aa)
  (1) L-proline + NAD(+) = (S)-1-pyrroline-5-carboxylate + NADH + 2 H(+). (2) L-proline + NADP(+) = (S)-1-pyrroline-5-carboxylate + NADPH + 2 H(+)
Not found in this genome: OCDMu (COG2423)
